Disease: Invasive Fungal Infections
Species: Mus musculus
Database: Rat Genome Database disease ontology annotations
Description: Mycoses which manifest as infections of deep tissue or blood.
Identifier: DOID:9006058
Synonyms: Invasive Fungal Infection; Invasive Mycose; Invasive Mycoses
Parent terms: is a fungal infectious disease
Child terms with annotated genes: invasive aspergillosis (34); Invasive Candidiasis (4); Fungemia (4)
Evidence codes: ISO sequence orthology

Genes annotated directly (2):
- Ptx3 (pentraxin related gene): severity, ISO PMID:30275011
- Cyp2c38 (cytochrome P450, family 2, subfamily c, polypeptide 38): treatment, ISO PMID:25239277; ISO PMID:31222084

Further genes annotated to more specific terms (37):
Ager Ccl17 Ccl2 Ccl20 Ccr1 Ccr2 Ccr6 Cd1d1 Cd274 Cftr Chia1 Chit1 Cxcr3 Cybb Dennd1b Elane Ephb2 Fgf2 H2-Ab1 H2-Eb1 Icam1 Ighe Il17a Il1a Il1b
Itgam Itih4 Mbl2 Pdcd1 Plat S100b Tlr2 Tlr4 Tlr9 Tnf Tnfrsf1a Vegfa
